# Lipoic acid metabolism - Labilithrix luteola
KEGG pathway llu00785
Organism: Labilithrix luteola (Prokaryotes > Bacteria > Myxococcota > Labilithrix)
The steps and any description are KEGG's general ones. This genome's genes are matched to them by orthology.
Only part of this genome's gene assignments is listed here.
Class: Metabolism > Metabolism of cofactors and vitamins

## Pyruvate oxidation, pyruvate => acetyl-CoA (module M00307, complete in this genome)
1. Pyruvate + Thiamin diphosphate => 2-(alpha-Hydroxyethyl)thiamine diphosphate. Pyruvate + Thiamin diphosphate <=> 2-(alpha-Hydroxyethyl)thiamine diphosphate + CO2 (R00014, EC 1.2.4.1). Catalysed by pyruvate dehydrogenase E1 component subunit alpha: AKJ09_07616, AKJ09_07896, AKJ09_08739; pyruvate dehydrogenase E1 component subunit beta: AKJ09_07895, AKJ09_08740.
2. 2-(alpha-Hydroxyethyl)thiamine diphosphate + Enzyme N6-(lipoyl)lysine <=> [Dihydrolipoyllysine-residue acetyltransferase] S-acetyldihydrolipoyllysine + Thiamin diphosphate (R03270, EC 1.2.4.1). Catalysed by pyruvate dehydrogenase E1 component subunit alpha: AKJ09_07616, AKJ09_07896, AKJ09_08739; pyruvate dehydrogenase E1 component subunit beta: AKJ09_07895, AKJ09_08740.
3. [Dihydrolipoyllysine-residue acetyltransferase] S-acetyldihydrolipoyllysine => Acetyl-CoA + Enzyme N6-(dihydrolipoyl)lysine. Acetyl-CoA + Enzyme N6-(dihydrolipoyl)lysine <=> CoA + [Dihydrolipoyllysine-residue acetyltransferase] S-acetyldihydrolipoyllysine (R02569, EC 2.3.1.12). Catalysed by pyruvate dehydrogenase E2 component (dihydrolipoyllysine-residue acetyltransferase): AKJ09_07894, AKJ09_08741.
- Alternative to steps 1-3: Pyruvate => Acetyl-CoA. Pyruvate + CoA + NAD+ <=> Acetyl-CoA + CO2 + NADH + H+ (R00209, EC 1.2.1.104). Catalysed by pyruvate dehydrogenase E1 component subunit alpha: AKJ09_07616, AKJ09_07896, AKJ09_08739; pyruvate dehydrogenase E1 component subunit beta: AKJ09_07895, AKJ09_08740; dihydrolipoyl dehydrogenase: AKJ09_00430, AKJ09_07617, AKJ09_08721, AKJ09_10708; pyruvate dehydrogenase E2 component (dihydrolipoyllysine-residue acetyltransferase): AKJ09_07894, AKJ09_08741.
4. Enzyme N6-(dihydrolipoyl)lysine <=> Enzyme N6-(lipoyl)lysine. Enzyme N6-(dihydrolipoyl)lysine + NAD+ <=> Enzyme N6-(lipoyl)lysine + NADH + H+ (R07618, EC 1.8.1.4). Catalysed by dihydrolipoyl dehydrogenase: AKJ09_00430, AKJ09_07617, AKJ09_08721, AKJ09_10708.

## Lipoic acid biosynthesis, plants and bacteria, octanoyl-ACP => dihydrolipoyl-E2/H (module M00881, complete in this genome)
1. Octanoyl-[acp] => [Lipoyl-carrier protein E2]-N6-octanoyl-L-lysine. Octanoyl-[acp] + Lipoyl-carrier protein E2 <=> [Lipoyl-carrier protein E2]-N6-octanoyl-L-lysine + Acyl-carrier protein (R12427, EC 2.3.1.181). Catalysed by lipoyl(octanoyl) transferase: AKJ09_10246.
2. [Lipoyl-carrier protein E2]-N6-octanoyl-L-lysine => Enzyme N6-(dihydrolipoyl)lysine. [Lipoyl-carrier protein E2]-N6-octanoyl-L-lysine + [Fe-S] cluster scaffold protein carrying a [4Fe-4S]2+ cluster + 2 S-Adenosyl-L-methionine + 2 Reduced [2Fe-2S] ferredoxin + 8 H+ <=> Enzyme N6-(dihydrolipoyl)lysine + [Fe-S] cluster scaffold protein + 2 Hydrogen sulfide + 4 Fe2+ + 2 L-Methionine + 2 5'-Deoxyadenosine + 2 Oxidized [2Fe-2S] ferredoxin (R12423, EC 2.8.1.8). Catalysed by lipoyl synthase: AKJ09_07878.
3. From the substrate of step 1: Octanoyl-[acp] => [Glycine cleavage system H]-N6-octanoyl-L-lysine. Octanoyl-[acp] + Glycine cleavage system H <=> [Glycine cleavage system H]-N6-octanoyl-L-lysine + Acyl-carrier protein (R12428, EC 2.3.1.181). Catalysed by lipoyl(octanoyl) transferase: AKJ09_10246.
4. [Glycine cleavage system H]-N6-octanoyl-L-lysine => Dihydrolipoylprotein. [Glycine cleavage system H]-N6-octanoyl-L-lysine + [Fe-S] cluster scaffold protein carrying a [4Fe-4S]2+ cluster + 2 S-Adenosyl-L-methionine + 2 Reduced [2Fe-2S] ferredoxin + 8 H+ <=> Dihydrolipoylprotein + [Fe-S] cluster scaffold protein + 2 Hydrogen sulfide + 4 Fe2+ + 2 L-Methionine + 2 5'-Deoxyadenosine + 2 Oxidized [2Fe-2S] ferredoxin (R12424, EC 2.8.1.8). Catalysed by lipoyl synthase: AKJ09_07878.

## Glycine cleavage system (module M00621, complete in this genome)
1. Glycine + Lipoylprotein <=> [Protein]-S8-aminomethyldihydrolipoyllysine + CO2 (R03425, EC 1.4.4.2). Catalysed by glycine cleavage system P protein (glycine dehydrogenase): AKJ09_02640.
2. [Protein]-S8-aminomethyldihydrolipoyllysine + Tetrahydrofolate <=> Dihydrolipoylprotein + 5,10-Methylenetetrahydrofolate + Ammonia (R04125, EC 2.1.2.10). Catalysed by glycine cleavage system T protein (aminomethyltransferase): AKJ09_06129.
3. Dihydrolipoylprotein <=> Lipoylprotein. Dihydrolipoylprotein + NAD+ <=> Lipoylprotein + NADH + H+ (R03815, EC 1.8.1.4). Catalysed by dihydrolipoyl dehydrogenase: AKJ09_00430, AKJ09_07617, AKJ09_08721, AKJ09_10708.
4. From the substrate of step 2: Glycine + Tetrahydrofolate => Ammonia + 5,10-Methylenetetrahydrofolate. Glycine + Tetrahydrofolate + NAD+ <=> 5,10-Methylenetetrahydrofolate + Ammonia + CO2 + NADH + H+ (R01221, EC 1.4.1.27). Catalysed by glycine cleavage system P protein (glycine dehydrogenase): AKJ09_02640; dihydrolipoyl dehydrogenase: AKJ09_00430, AKJ09_07617, AKJ09_08721, AKJ09_10708; glycine cleavage system T protein (aminomethyltransferase): AKJ09_06129.

## Further reactions
- 2-Oxoglutarate + Thiamin diphosphate => 3-Carboxy-1-hydroxypropyl-ThPP. 2-Oxoglutarate + Thiamin diphosphate <=> 3-Carboxy-1-hydroxypropyl-ThPP + CO2 (R00621, EC 1.2.4.2). Catalysed by 2-oxoglutarate dehydrogenase E1 component: AKJ09_09580.
- 3-Carboxy-1-hydroxypropyl-ThPP + Enzyme N6-(lipoyl)lysine <=> [Dihydrolipoyllysine-residue succinyltransferase] S-succinyldihydrolipoyllysine + Thiamin diphosphate (R03316, EC 1.2.4.2). Catalysed by 2-oxoglutarate dehydrogenase E1 component: AKJ09_09580.
- Links Thiamin diphosphate + 3-Methyl-2-oxobutanoic acid and 2-Methyl-1-hydroxypropyl-ThPP. 3-Methyl-2-oxobutanoic acid + Thiamin diphosphate <=> 2-Methyl-1-hydroxypropyl-ThPP + CO2 (R07599, EC 1.2.4.4). Catalysed by 2-oxoisovalerate dehydrogenase E1 component subunit alpha: AKJ09_07529; 2-oxoisovalerate dehydrogenase E1 component subunit beta: AKJ09_07530; 2-oxoisovalerate dehydrogenase E1 component: AKJ09_05199.
- Links 2-Methyl-1-hydroxypropyl-ThPP + Enzyme N6-(lipoyl)lysine and Thiamin diphosphate + [Dihydrolipoyllysine-residue (2-methylpropanoyl)transferase] S-(2-methylpropanoyl)dihydrolipoyllysine. 2-Methyl-1-hydroxypropyl-ThPP + Enzyme N6-(lipoyl)lysine <=> [Dihydrolipoyllysine-residue (2-methylpropanoyl)transferase] S-(2-methylpropanoyl)dihydrolipoyllysine + Thiamin diphosphate (R07600, EC 1.2.4.4). Catalysed by 2-oxoisovalerate dehydrogenase E1 component subunit alpha: AKJ09_07529; 2-oxoisovalerate dehydrogenase E1 component subunit beta: AKJ09_07530; 2-oxoisovalerate dehydrogenase E1 component: AKJ09_05199.
- Links Thiamin diphosphate + 4-Methyl-2-oxopentanoate and 3-Methyl-1-hydroxybutyl-ThPP. 4-Methyl-2-oxopentanoate + Thiamin diphosphate <=> 3-Methyl-1-hydroxybutyl-ThPP + CO2 (R07601, EC 1.2.4.4). Catalysed by 2-oxoisovalerate dehydrogenase E1 component subunit alpha: AKJ09_07529; 2-oxoisovalerate dehydrogenase E1 component subunit beta: AKJ09_07530; 2-oxoisovalerate dehydrogenase E1 component: AKJ09_05199.
- Links 3-Methyl-1-hydroxybutyl-ThPP + Enzyme N6-(lipoyl)lysine and Thiamin diphosphate + [Dihydrolipoyllysine-residue (2-methylpropanoyl)transferase] S-(3-methylbutanoyl)dihydrolipoyllysine. 3-Methyl-1-hydroxybutyl-ThPP + Enzyme N6-(lipoyl)lysine <=> [Dihydrolipoyllysine-residue (2-methylpropanoyl)transferase] S-(3-methylbutanoyl)dihydrolipoyllysine + Thiamin diphosphate (R07602, EC 1.2.4.4). Catalysed by 2-oxoisovalerate dehydrogenase E1 component subunit alpha: AKJ09_07529; 2-oxoisovalerate dehydrogenase E1 component subunit beta: AKJ09_07530; 2-oxoisovalerate dehydrogenase E1 component: AKJ09_05199.
- Links Thiamin diphosphate + (S)-3-Methyl-2-oxopentanoic acid and 2-Methyl-1-hydroxybutyl-ThPP. (S)-3-Methyl-2-oxopentanoic acid + Thiamin diphosphate <=> 2-Methyl-1-hydroxybutyl-ThPP + CO2 (R07603, EC 1.2.4.4). Catalysed by 2-oxoisovalerate dehydrogenase E1 component subunit alpha: AKJ09_07529; 2-oxoisovalerate dehydrogenase E1 component subunit beta: AKJ09_07530; 2-oxoisovalerate dehydrogenase E1 component: AKJ09_05199.
- Links 2-Methyl-1-hydroxybutyl-ThPP + Enzyme N6-(lipoyl)lysine and Thiamin diphosphate + [Dihydrolipoyllysine-residue (2-methylpropanoyl)transferase] S-(2-methylbutanoyl)dihydrolipoyllysine. 2-Methyl-1-hydroxybutyl-ThPP + Enzyme N6-(lipoyl)lysine <=> [Dihydrolipoyllysine-residue (2-methylpropanoyl)transferase] S-(2-methylbutanoyl)dihydrolipoyllysine + Thiamin diphosphate (R07604, EC 1.2.4.4). Catalysed by 2-oxoisovalerate dehydrogenase E1 component subunit alpha: AKJ09_07529; 2-oxoisovalerate dehydrogenase E1 component subunit beta: AKJ09_07530; 2-oxoisovalerate dehydrogenase E1 component: AKJ09_05199.
- [Dihydrolipoyllysine-residue succinyltransferase] S-glutaryldihydrolipoyllysine => Enzyme N6-(dihydrolipoyl)lysine + Glutaryl-CoA. Glutaryl-CoA + Enzyme N6-(dihydrolipoyl)lysine <=> CoA + [Dihydrolipoyllysine-residue succinyltransferase] S-glutaryldihydrolipoyllysine (R02571, EC 2.3.1.61). Catalysed by 2-oxoglutarate dehydrogenase E2 component (dihydrolipoamide succinyltransferase): AKJ09_05222.
- [Dihydrolipoyllysine-residue succinyltransferase] S-succinyldihydrolipoyllysine => Succinyl-CoA + Enzyme N6-(dihydrolipoyl)lysine. Succinyl-CoA + Enzyme N6-(dihydrolipoyl)lysine <=> CoA + [Dihydrolipoyllysine-residue succinyltransferase] S-succinyldihydrolipoyllysine (R02570, EC 2.3.1.61). Catalysed by 2-oxoglutarate dehydrogenase E2 component (dihydrolipoamide succinyltransferase): AKJ09_05222.

## Modules complete in this genome
- Glycine cleavage system (M00621)
- Pyruvate oxidation, pyruvate => acetyl-CoA (M00307)
- Lipoic acid biosynthesis, plants and bacteria, octanoyl-ACP => dihydrolipoyl-E2/H (M00881)
